Purine metabolism - Nitrosopumilus piranensis
KEGG pathway nid00230
Organism: Nitrosopumilus piranensis (Prokaryotes > Archaea > Nitrososphaerota > Nitrosopumilus)
Projected from a reference pathway through KEGG orthologs, so not all of it need apply to this organism.
Only part of this genome's gene assignments is listed here.
Class: Metabolism > Nucleotide metabolism

## Adenine ribonucleotide biosynthesis, IMP => ADP,ATP (module M00049, complete in this genome)
1) IMP => N6-(1,2-Dicarboxyethyl)-AMP. GTP + IMP + L-Aspartate <=> GDP + Orthophosphate + N6-(1,2-Dicarboxyethyl)-AMP (R01135, EC 6.3.4.4). Catalysed by adenylosuccinate synthase: purA (NPIRD3C_2081).
2) N6-(1,2-Dicarboxyethyl)-AMP => AMP. N6-(1,2-Dicarboxyethyl)-AMP <=> Fumarate + AMP (R01083, EC 4.3.2.2). Catalysed by adenylosuccinate lyase: purB (NPIRD3C_2116).
3) AMP <=> ADP. ATP + AMP <=> 2 ADP (R00127, EC 2.7.4.3). Catalysed by adenylate kinase: adkA (NPIRD3C_1963); adenylate kinase: NPIRD3C_0008.
4) ADP <=> ATP. ATP + NDP <=> ADP + Nucleoside triphosphate (R00331, EC 2.7.4.6). Catalysed by nucleoside-diphosphate kinase: ndk (NPIRD3C_0619).

## De novo purine biosynthesis, PRPP + glutamine => IMP (module M00048, partly present)
1) 5-Phospho-alpha-D-ribose 1-diphosphate + L-Glutamine => 5-Phosphoribosylamine. 5-Phosphoribosylamine + Diphosphate + L-Glutamate <=> L-Glutamine + 5-Phospho-alpha-D-ribose 1-diphosphate + H2O (R01072, EC 2.4.2.14). Catalysed by amidophosphoribosyltransferase: NPIRD3C_1442.
2) 5-Phosphoribosylamine => 5'-Phosphoribosylglycinamide. ATP + 5-Phosphoribosylamine + Glycine <=> ADP + Orthophosphate + 5'-Phosphoribosylglycinamide (R04144, EC 6.3.4.13). Catalysed by phosphoribosylamine---glycine ligase: purD (NPIRD3C_0969).
3) 5'-Phosphoribosylglycinamide => 5'-Phosphoribosyl-N-formylglycinamide. 10-Formyltetrahydrofolate + 5'-Phosphoribosylglycinamide <=> Tetrahydrofolate + 5'-Phosphoribosyl-N-formylglycinamide (R04325, EC 2.1.2.2). Catalysed by phosphoribosylglycinamide formyltransferase 1: NPIRD3C_0974.
4) 5'-Phosphoribosyl-N-formylglycinamide => 2-(Formamido)-N1-(5'-phosphoribosyl)acetamidine. ATP + 5'-Phosphoribosyl-N-formylglycinamide + L-Glutamine + H2O <=> ADP + Orthophosphate + 2-(Formamido)-N1-(5'-phosphoribosyl)acetamidine + L-Glutamate (R04463, EC 6.3.5.3). Catalysed by phosphoribosylformylglycinamidine synthase subunit PurS: NPIRD3C_1446; phosphoribosylformylglycinamidine synthase subunit PurQ / glutaminase: purQ (NPIRD3C_1444); phosphoribosylformylglycinamidine synthase subunit PurL: purL (NPIRD3C_1443).
5) 2-(Formamido)-N1-(5'-phosphoribosyl)acetamidine => Aminoimidazole ribotide. ATP + 2-(Formamido)-N1-(5'-phosphoribosyl)acetamidine <=> ADP + Orthophosphate + Aminoimidazole ribotide (R04208, EC 6.3.3.1). Catalysed by phosphoribosylformylglycinamidine cyclo-ligase: purM (NPIRD3C_1680).
6) Aminoimidazole ribotide => 5-Carboxyamino-1-(5-phospho-D-ribosyl)imidazole. ATP + Aminoimidazole ribotide + HCO3- <=> ADP + Orthophosphate + 5-Carboxyamino-1-(5-phospho-D-ribosyl)imidazole (R07404, EC 6.3.4.18). Catalysed by 5-(carboxyamino)imidazole ribonucleotide synthase: NPIRD3C_1354.
7) 5-Carboxyamino-1-(5-phospho-D-ribosyl)imidazole <=> 1-(5-Phospho-D-ribosyl)-5-amino-4-imidazolecarboxylate (R07405, EC 5.4.99.18). Catalysed by 5-(carboxyamino)imidazole ribonucleotide mutase: purE (NPIRD3C_1353).
8) 1-(5-Phospho-D-ribosyl)-5-amino-4-imidazolecarboxylate <=> 1-(5'-Phosphoribosyl)-5-amino-4-(N-succinocarboxamide)-imidazole. ATP + 1-(5-Phospho-D-ribosyl)-5-amino-4-imidazolecarboxylate + L-Aspartate <=> ADP + Orthophosphate + 1-(5'-Phosphoribosyl)-5-amino-4-(N-succinocarboxamide)-imidazole (R04591, EC 6.3.2.6). Catalysed by phosphoribosylaminoimidazole-succinocarboxamide synthase: purC (NPIRD3C_1439).
9) 1-(5'-Phosphoribosyl)-5-amino-4-(N-succinocarboxamide)-imidazole <=> 1-(5'-Phosphoribosyl)-5-amino-4-imidazolecarboxamide. 1-(5'-Phosphoribosyl)-5-amino-4-(N-succinocarboxamide)-imidazole <=> Fumarate + 1-(5'-Phosphoribosyl)-5-amino-4-imidazolecarboxamide (R04559, EC 4.3.2.2). Catalysed by adenylosuccinate lyase: purB.
10) 1-(5'-Phosphoribosyl)-5-amino-4-imidazolecarboxamide => 1-(5'-Phosphoribosyl)-5-formamido-4-imidazolecarboxamide. Formate + ATP + 1-(5'-Phosphoribosyl)-5-amino-4-imidazolecarboxamide <=> ADP + Orthophosphate + 1-(5'-Phosphoribosyl)-5-formamido-4-imidazolecarboxamide (R06975, EC 6.3.4.23). Catalysed by 5-formaminoimidazole-4-carboxamide-1-(beta)-D-ribofuranosyl 5'-monophosphate synthetase: purP (NPIRD3C_1324), NPIRD3C_1455.
11) 1-(5'-Phosphoribosyl)-5-formamido-4-imidazolecarboxamide <=> IMP. Reaction R01127.

## Guanine ribonucleotide biosynthesis, IMP => GDP,GTP (module M00050, partly present)
1) IMP => Xanthosine 5'-phosphate. IMP + NAD+ + H2O <=> Xanthosine 5'-phosphate + NADH + H+ (R01130, EC 1.1.1.205). Catalysed by IMP dehydrogenase: guaB (NPIRD3C_0486).
2) Xanthosine 5'-phosphate => GMP. ATP + Xanthosine 5'-phosphate + Ammonia <=> AMP + Diphosphate + GMP (R01230, EC 6.3.5.2). Catalysed by GMP synthase (glutamine-hydrolysing): NPIRD3C_0153, guaA (NPIRD3C_0482). Alternatively: ATP + Xanthosine 5'-phosphate + L-Glutamine + H2O <=> AMP + Diphosphate + GMP + L-Glutamate (R01231, EC 6.3.5.2). Catalysed by GMP synthase (glutamine-hydrolysing): NPIRD3C_0153, guaA.
3) GMP <=> GDP. Reaction R00332.
4) GDP <=> GTP. ATP + GDP <=> ADP + GTP (R00330, EC 2.7.4.6). Catalysed by nucleoside-diphosphate kinase: ndk.

## Deoxyribonucleotide biosynthesis, ADP/GDP/CDP/UDP => dATP/dGTP/dCTP/dUTP (module M00053, partly present)
1) ADP => dADP. dADP + Thioredoxin disulfide + H2O <=> Thioredoxin + ADP (R02017, EC 1.17.4.1). Catalysed by ribonucleoside-diphosphate reductase alpha chain: NPIRD3C_0425.
2) dADP <=> dATP. ATP + dADP <=> ADP + dATP (R01137, EC 2.7.4.6). Catalysed by nucleoside-diphosphate kinase: ndk.
3) New starting compound: GDP => dGDP. dGDP + Thioredoxin disulfide + H2O <=> GDP + Thioredoxin (R02019, EC 1.17.4.1). Catalysed by ribonucleoside-diphosphate reductase alpha chain: NPIRD3C_0425.
4) dGDP <=> dGTP. ATP + dGDP <=> ADP + dGTP (R01857, EC 2.7.4.6). Catalysed by nucleoside-diphosphate kinase: ndk.
5) New starting compound: CDP => dCDP. dCDP + Thioredoxin disulfide + H2O <=> Thioredoxin + CDP (R02024, EC 1.17.4.1). Catalysed by ribonucleoside-diphosphate reductase alpha chain: NPIRD3C_0425.
6) dCDP => dCTP. ATP + dCDP <=> ADP + dCTP (R02326, EC 2.7.4.6). Catalysed by nucleoside-diphosphate kinase: ndk.
7) New starting compound: UDP => dUDP. dUDP + Thioredoxin disulfide + H2O <=> Thioredoxin + UDP (R02018, EC 1.17.4.1). Catalysed by ribonucleoside-diphosphate reductase alpha chain: NPIRD3C_0425.
8) dUDP => dUTP. ATP + dUDP <=> ADP + dUTP (R02331, EC 2.7.4.6). Catalysed by nucleoside-diphosphate kinase: ndk.

## Further reactions
- D-Ribose 5-phosphate => 5-Phospho-alpha-D-ribose 1-diphosphate. ATP + D-Ribose 5-phosphate <=> AMP + 5-Phospho-alpha-D-ribose 1-diphosphate (R01049, EC 2.7.6.1). Catalysed by ribose-phosphate pyrophosphokinase: NPIRD3C_0230.
- 1-(5'-Phosphoribosyl)-5-amino-4-imidazolecarboxamide <=> 5-Amino-4-imidazolecarboxyamide. 1-(5'-Phosphoribosyl)-5-amino-4-imidazolecarboxamide + Diphosphate <=> 5-Amino-4-imidazolecarboxyamide + 5-Phospho-alpha-D-ribose 1-diphosphate (R04378, EC 2.4.2.7). Catalysed by adenine phosphoribosyltransferase: apt (NPIRD3C_2061).
- Adenine => Hypoxanthine. Adenine + H2O <=> Hypoxanthine + Ammonia (R01244, EC 3.5.4.2). Catalysed by adenine deaminase: ade (NPIRD3C_0477).
- dAMP <=> dADP. ATP + dAMP <=> ADP + dADP (R01547, EC 2.7.4.3). Catalysed by adenylate kinase: adkA; adenylate kinase: NPIRD3C_0008.
- AMP <=> Adenine. AMP + Diphosphate <=> Adenine + 5-Phospho-alpha-D-ribose 1-diphosphate (R00190, EC 2.4.2.7). Catalysed by adenine phosphoribosyltransferase: apt.
- Urea => HCO3- + Ammonia. Urea + 2 H2O <=> HCO3- + 2 Ammonia (R13420, EC 3.5.1.5). Catalysed by urease subunit alpha: ureC (NPIRD3C_1394); urease subunit beta: ureB (NPIRD3C_1393); urease subunit gamma: ureA (NPIRD3C_1392).
- P1,P4-Bis(5'-adenosyl)tetraphosphate => ATP. P1,P4-Bis(5'-adenosyl)tetraphosphate + H2O <=> ATP + AMP (R00184, EC 3.6.1.17). Catalysed by bis(5'-nucleosidyl)-tetraphosphatase: NPIRD3C_2078.
- ATP => 3',5'-Cyclic AMP. ATP <=> 3',5'-Cyclic AMP + Diphosphate (R00089, EC 4.6.1.1). Catalysed by adenylate cyclase: NPIRD3C_1350.
- 3',5'-Cyclic AMP => AMP. 3',5'-Cyclic AMP + H2O <=> AMP (R00191, EC 3.1.4.53). Catalysed by 3',5'-cyclic-AMP phosphodiesterase: NPIRD3C_2038.
- ATP => dATP. ATP + Formate <=> dATP + CO2 + H2O (R11634, EC 1.1.98.6). Catalysed by ribonucleoside-triphosphate reductase (formate): NPIRD3C_0424.
- dGTP => dGMP. dGTP + H2O <=> dGMP + Diphosphate (R01855, EC 3.6.1.-). Catalysed by XTP/dITP diphosphohydrolase: NPIRD3C_0003.
- N6-Succino-2-amino-2'-deoxyadenylate => dZMP. N6-Succino-2-amino-2'-deoxyadenylate <=> dZMP + Fumarate (R12851, EC 4.3.2.2). Catalysed by adenylosuccinate lyase: purB.
- dZDP => dZTP. dZDP + ATP <=> dZTP + ADP (R12853, EC 2.7.4.6). Catalysed by nucleoside-diphosphate kinase: ndk.
- GTP => 3',5'-Cyclic GMP. GTP <=> 3',5'-Cyclic GMP + Diphosphate (R00434, EC 4.6.1.1). Catalysed by adenylate cyclase: NPIRD3C_1350.
- GTP => P1,P4-Bis(5'-guanosyl) tetraphosphate. P1,P4-Bis(5'-guanosyl) tetraphosphate + H2O <=> GTP + GMP (R01232, EC 3.6.1.17). Catalysed by bis(5'-nucleosidyl)-tetraphosphatase: NPIRD3C_2078.
- GTP => dGTP. GTP + Formate <=> dGTP + CO2 + H2O (R11633, EC 1.1.98.6). Catalysed by ribonucleoside-triphosphate reductase (formate): NPIRD3C_0424.
- IDP <=> ITP. ATP + IDP <=> ADP + ITP (R00722, EC 2.7.4.6). Catalysed by nucleoside-diphosphate kinase: ndk.
- ITP => IMP. ITP + H2O <=> IMP + Diphosphate (R00720, EC 3.6.1.66). Catalysed by XTP/dITP diphosphohydrolase: NPIRD3C_0003.
- ADP-ribose => D-Ribose 5-phosphate. ADP-ribose + H2O <=> AMP + D-Ribose 5-phosphate (R01054, EC 3.6.1.13, 3.6.1.-). Catalysed by ADP-ribose diphosphatase: nudF (NPIRD3C_0165).
- alpha-D-Ribose 1-phosphate <=> D-Ribose 5-phosphate (R01057, EC 5.4.2.2). Catalysed by phosphomannomutase / phosphoglucomutase: NPIRD3C_0615.
- P1,P4-Bis(5'-xanthosyl) tetraphosphate => XTP. P1,P4-Bis(5'-xanthosyl) tetraphosphate + H2O <=> XTP + Xanthosine 5'-phosphate (R02805, EC 3.6.1.17). Catalysed by bis(5'-nucleosidyl)-tetraphosphatase: NPIRD3C_2078.
- XTP => Xanthosine 5'-phosphate. XTP + H2O <=> Xanthosine 5'-phosphate + Diphosphate (R02720, EC 3.6.1.66). Catalysed by XTP/dITP diphosphohydrolase: NPIRD3C_0003.
- dIDP <=> dITP. ATP + dIDP <=> ADP + dITP (R03530, EC 2.7.4.6). Catalysed by nucleoside-diphosphate kinase: ndk.
- dITP => 2'-Deoxyinosine 5'-phosphate. dITP + H2O <=> 2'-Deoxyinosine 5'-phosphate + Diphosphate (R03531, EC 3.6.1.66). Catalysed by XTP/dITP diphosphohydrolase: NPIRD3C_0003.
- Sulfate => Adenylyl sulfate. ATP + Sulfate <=> Diphosphate + Adenylyl sulfate (R00529, EC 2.7.7.4). Catalysed by sulfate adenylyltransferase: sat (NPIRD3C_0314).
- Adenylyl sulfate => 3'-Phosphoadenylyl sulfate. ATP + Adenylyl sulfate <=> ADP + 3'-Phosphoadenylyl sulfate (R00509, EC 2.7.1.25). Catalysed by adenylylsulfate kinase: cysC (NPIRD3C_0284).

## Modules complete in this genome
- Adenine ribonucleotide biosynthesis, IMP => ADP,ATP (M00049)
- PRPP biosynthesis, ribose-5P => PRPP (M00005)
